# Purine metabolism - Parastagonospora nodorum
KEGG pathway pno00230
Organism: Parastagonospora nodorum (Eukaryotes > Fungi > Ascomycetes > Dothideomycetes)
Projected from a reference pathway through KEGG orthologs, so not all of it need apply to this organism.
Class: Metabolism > Nucleotide metabolism

[Adenine ribonucleotide degradation, AMP => Urate (module M00958, complete in this genome)]
Step 1: AMP => IMP. AMP + H2O <=> IMP + Ammonia (R00181, EC 3.5.4.6). Catalysed by AMP deaminase: SNOG_16536 (SNOG_16537).
Step 2: IMP => Inosine. IMP + H2O <=> Inosine + Orthophosphate (R01126, EC 3.1.3.5, 3.1.3.99, 3.1.3.-). Catalysed by 5'-nucleotidase: SNOG_06443; IMP and pyridine-specific 5'-nucleotidase: SNOG_02535.
Step 3: From the substrate of step 1: AMP => Adenosine. AMP + H2O <=> Adenosine + Orthophosphate (R00183, EC 3.1.3.5). Catalysed by 5'-nucleotidase: SNOG_06443.
Step 4: Adenosine => Inosine. Adenosine + H2O <=> Inosine + Ammonia (R01560, EC 3.5.4.4). Catalysed by adenosine deaminase: SNOG_06288; adenosine deaminase CECR1: SNOG_10346, SNOG_11491.
Step 5: Inosine <=> Hypoxanthine. Inosine + Orthophosphate <=> Hypoxanthine + alpha-D-Ribose 1-phosphate (R01863, EC 2.4.2.1). Catalysed by purine-nucleoside phosphorylase: SNOG_09024.
Step 6: Hypoxanthine => Xanthine. Hypoxanthine + NAD+ + H2O <=> Xanthine + NADH + H+ (R01768, EC 1.17.1.4). Catalysed by xanthine dehydrogenase/oxidase: SNOG_07509, SNOG_04191. Alternatively: Hypoxanthine + Oxygen + H2O <=> Xanthine + Hydrogen peroxide (R01769, EC 1.17.3.2). Catalysed by xanthine dehydrogenase/oxidase: SNOG_07509, SNOG_04191.
Step 7: Xanthine => Urate. Xanthine + NAD+ + H2O <=> Urate + NADH + H+ (R02103, EC 1.17.1.4). Catalysed by xanthine dehydrogenase/oxidase: SNOG_07509, SNOG_04191. Alternatively: Xanthine + H2O + Oxygen <=> Urate + Hydrogen peroxide (R02107, EC 1.17.3.2). Catalysed by xanthine dehydrogenase/oxidase: SNOG_07509, SNOG_04191.

[Adenine ribonucleotide biosynthesis, IMP => ADP,ATP (module M00049, complete in this genome)]
Step 1: IMP => N6-(1,2-Dicarboxyethyl)-AMP. GTP + IMP + L-Aspartate <=> GDP + Orthophosphate + N6-(1,2-Dicarboxyethyl)-AMP (R01135, EC 6.3.4.4). Catalysed by adenylosuccinate synthase: SNOG_15719.
Step 2: N6-(1,2-Dicarboxyethyl)-AMP => AMP. N6-(1,2-Dicarboxyethyl)-AMP <=> Fumarate + AMP (R01083, EC 4.3.2.2). Catalysed by adenylosuccinate lyase: SNOG_06372.
Step 3: AMP <=> ADP. ATP + AMP <=> 2 ADP (R00127, EC 2.7.4.3). Catalysed by adenylate kinase: SNOG_01479; adenylate kinase: SNOG_09420. Alternatively: Nucleoside triphosphate + AMP <=> NDP + ADP (R00333, EC 2.7.4.10). Catalysed by nucleoside-triphosphate--adenylate kinase: SNOG_04669.
Step 4: ADP <=> ATP. ATP + NDP <=> ADP + Nucleoside triphosphate (R00331, EC 2.7.4.6). Catalysed by nucleoside-diphosphate kinase: SNOG_11193.

[Guanine ribonucleotide biosynthesis, IMP => GDP,GTP (module M00050, complete in this genome)]
Step 1: IMP => Xanthosine 5'-phosphate. IMP + NAD+ + H2O <=> Xanthosine 5'-phosphate + NADH + H+ (R01130, EC 1.1.1.205). Catalysed by IMP dehydrogenase: SNOG_00421.
Step 2: Xanthosine 5'-phosphate => GMP. ATP + Xanthosine 5'-phosphate + Ammonia <=> AMP + Diphosphate + GMP (R01230, EC 6.3.5.2). Catalysed by GMP synthase (glutamine-hydrolysing): SNOG_08840. Alternatively: ATP + Xanthosine 5'-phosphate + L-Glutamine + H2O <=> AMP + Diphosphate + GMP + L-Glutamate (R01231, EC 6.3.5.2). Catalysed by GMP synthase (glutamine-hydrolysing): SNOG_08840.
Step 3: GMP <=> GDP. ATP + GMP <=> ADP + GDP (R00332, EC 2.7.4.8). Catalysed by guanylate kinase: SNOG_05147.
Step 4: GDP <=> GTP. ATP + GDP <=> ADP + GTP (R00330, EC 2.7.4.6). Catalysed by nucleoside-diphosphate kinase: SNOG_11193.

[Guanine ribonucleotide degradation, GMP => Urate (module M00959, complete in this genome)]
Step 1: GMP => Guanosine. GMP + H2O <=> Guanosine + Orthophosphate (R01227, EC 3.1.3.5). Catalysed by 5'-nucleotidase: SNOG_06443.
Step 2: Guanosine <=> Guanine. Guanosine + Orthophosphate <=> Guanine + alpha-D-Ribose 1-phosphate (R02147, EC 2.4.2.1). Catalysed by purine-nucleoside phosphorylase: SNOG_09024.
Step 3: Guanine => Xanthine. Guanine + H2O <=> Xanthine + Ammonia (R01676, EC 3.5.4.3). Catalysed by guanine deaminase: SNOG_08224.
Step 4: Xanthine => Urate. Reaction R02103 (SNOG_07509, SNOG_04191), as in step 7 of module M00958. Alternatively: Reaction R02107 (SNOG_07509, SNOG_04191), as in step 7 of module M00958.

[Deoxyribonucleotide biosynthesis, ADP/GDP/CDP/UDP => dATP/dGTP/dCTP/dUTP (module M00053, complete in this genome)]
Step 1: ADP => dADP. dADP + Thioredoxin disulfide + H2O <=> Thioredoxin + ADP (R02017, EC 1.17.4.1). Catalysed by ribonucleoside-diphosphate reductase subunit M1: SNOG_04815; ribonucleoside-diphosphate reductase subunit M2: SNOG_10001.
Step 2: dADP <=> dATP. ATP + dADP <=> ADP + dATP (R01137, EC 2.7.4.6). Catalysed by nucleoside-diphosphate kinase: SNOG_11193.
Step 3: New starting compound: GDP => dGDP. dGDP + Thioredoxin disulfide + H2O <=> GDP + Thioredoxin (R02019, EC 1.17.4.1). Catalysed by ribonucleoside-diphosphate reductase subunit M1: SNOG_04815; ribonucleoside-diphosphate reductase subunit M2: SNOG_10001.
Step 4: dGDP <=> dGTP. ATP + dGDP <=> ADP + dGTP (R01857, EC 2.7.4.6). Catalysed by nucleoside-diphosphate kinase: SNOG_11193.
Step 5: New starting compound: CDP => dCDP. dCDP + Thioredoxin disulfide + H2O <=> Thioredoxin + CDP (R02024, EC 1.17.4.1). Catalysed by ribonucleoside-diphosphate reductase subunit M1: SNOG_04815; ribonucleoside-diphosphate reductase subunit M2: SNOG_10001.
Step 6: dCDP => dCTP. ATP + dCDP <=> ADP + dCTP (R02326, EC 2.7.4.6). Catalysed by nucleoside-diphosphate kinase: SNOG_11193.
Step 7: New starting compound: UDP => dUDP. dUDP + Thioredoxin disulfide + H2O <=> Thioredoxin + UDP (R02018, EC 1.17.4.1). Catalysed by ribonucleoside-diphosphate reductase subunit M1: SNOG_04815; ribonucleoside-diphosphate reductase subunit M2: SNOG_10001.
Step 8: dUDP => dUTP. ATP + dUDP <=> ADP + dUTP (R02331, EC 2.7.4.6). Catalysed by nucleoside-diphosphate kinase: SNOG_11193.

[De novo purine biosynthesis, PRPP + glutamine => IMP (module M00048, partly present)]
Step 1: 5-Phospho-alpha-D-ribose 1-diphosphate + L-Glutamine => 5-Phosphoribosylamine. 5-Phosphoribosylamine + Diphosphate + L-Glutamate <=> L-Glutamine + 5-Phospho-alpha-D-ribose 1-diphosphate + H2O (R01072, EC 2.4.2.14). Catalysed by amidophosphoribosyltransferase: SNOG_07306.
Step 2: 5-Phosphoribosylamine => 5'-Phosphoribosylglycinamide. Reaction R04144. No gene is listed for this step.
Step 3: 5'-Phosphoribosylglycinamide => 5'-Phosphoribosyl-N-formylglycinamide. 10-Formyltetrahydrofolate + 5'-Phosphoribosylglycinamide <=> Tetrahydrofolate + 5'-Phosphoribosyl-N-formylglycinamide (R04325, EC 2.1.2.2). Catalysed by phosphoribosylglycinamide formyltransferase: SNOG_13738.
Step 4: 5'-Phosphoribosyl-N-formylglycinamide => 2-(Formamido)-N1-(5'-phosphoribosyl)acetamidine. ATP + 5'-Phosphoribosyl-N-formylglycinamide + L-Glutamine + H2O <=> ADP + Orthophosphate + 2-(Formamido)-N1-(5'-phosphoribosyl)acetamidine + L-Glutamate (R04463, EC 6.3.5.3). Catalysed by phosphoribosylformylglycinamidine synthase: SNOG_10850 (SNOG_10851).
Step 5: 2-(Formamido)-N1-(5'-phosphoribosyl)acetamidine => Aminoimidazole ribotide. Reaction R04208. No gene is listed for this step.
Step 6: Aminoimidazole ribotide => 5-Carboxyamino-1-(5-phospho-D-ribosyl)imidazole. Reaction R07404. No gene is listed for this step.
Step 7: 5-Carboxyamino-1-(5-phospho-D-ribosyl)imidazole <=> 1-(5-Phospho-D-ribosyl)-5-amino-4-imidazolecarboxylate. Reaction R07405. No gene is listed for this step.
Alternative to steps 6-7: Aminoimidazole ribotide <=> 1-(5-Phospho-D-ribosyl)-5-amino-4-imidazolecarboxylate. 1-(5-Phospho-D-ribosyl)-5-amino-4-imidazolecarboxylate <=> Aminoimidazole ribotide + CO2 (R04209, EC 4.1.1.21). Catalysed by phosphoribosylaminoimidazole carboxylase: SNOG_09661.
Step 8: 1-(5-Phospho-D-ribosyl)-5-amino-4-imidazolecarboxylate <=> 1-(5'-Phosphoribosyl)-5-amino-4-(N-succinocarboxamide)-imidazole. ATP + 1-(5-Phospho-D-ribosyl)-5-amino-4-imidazolecarboxylate + L-Aspartate <=> ADP + Orthophosphate + 1-(5'-Phosphoribosyl)-5-amino-4-(N-succinocarboxamide)-imidazole (R04591, EC 6.3.2.6). Catalysed by phosphoribosylaminoimidazole-succinocarboxamide synthase: SNOG_00390.
Step 9: 1-(5'-Phosphoribosyl)-5-amino-4-(N-succinocarboxamide)-imidazole <=> 1-(5'-Phosphoribosyl)-5-amino-4-imidazolecarboxamide. 1-(5'-Phosphoribosyl)-5-amino-4-(N-succinocarboxamide)-imidazole <=> Fumarate + 1-(5'-Phosphoribosyl)-5-amino-4-imidazolecarboxamide (R04559, EC 4.3.2.2). Catalysed by adenylosuccinate lyase: SNOG_06372.
Step 10: 1-(5'-Phosphoribosyl)-5-amino-4-imidazolecarboxamide => 1-(5'-Phosphoribosyl)-5-formamido-4-imidazolecarboxamide. 10-Formyltetrahydrofolate + 1-(5'-Phosphoribosyl)-5-amino-4-imidazolecarboxamide <=> Tetrahydrofolate + 1-(5'-Phosphoribosyl)-5-formamido-4-imidazolecarboxamide (R04560, EC 2.1.2.3). Catalysed by phosphoribosylaminoimidazolecarboxamide formyltransferase / IMP cyclohydrolase: SNOG_01473.
Step 11: 1-(5'-Phosphoribosyl)-5-formamido-4-imidazolecarboxamide <=> IMP. IMP + H2O <=> 1-(5'-Phosphoribosyl)-5-formamido-4-imidazolecarboxamide (R01127, EC 3.5.4.10). Catalysed by phosphoribosylaminoimidazolecarboxamide formyltransferase / IMP cyclohydrolase: SNOG_01473.

[Purine degradation, xanthine => urea (module M00546, partly present)]
Step 1: Xanthine => Urate. Reaction R02103 (SNOG_07509, SNOG_04191), as in step 7 of module M00958. Alternatively: Reaction R02107 (SNOG_07509, SNOG_04191), as in step 7 of module M00958.
Step 2: Urate => 5-Hydroxyisourate. Urate + Oxygen + H2O <=> 5-Hydroxyisourate + Hydrogen peroxide (R02106, EC 1.7.3.3). Catalysed by urate oxidase: SNOG_08332.
Step 3: 5-Hydroxyisourate => 5-Hydroxy-2-oxo-4-ureido-2,5-dihydro-1H-imidazole-5-carboxylate. 5-Hydroxyisourate + H2O <=> 5-Hydroxy-2-oxo-4-ureido-2,5-dihydro-1H-imidazole-5-carboxylate (R06601, EC 3.5.2.17). Catalysed by 5-hydroxyisourate hydrolase: SNOG_05678.
Step 4: 5-Hydroxy-2-oxo-4-ureido-2,5-dihydro-1H-imidazole-5-carboxylate => (S)-Allantoin. Reaction R06604. No gene is listed for this step.
Step 5: (S)-Allantoin <=> Allantoate. (S)-Allantoin + H2O <=> Allantoate (R02425, EC 3.5.2.5). Catalysed by allantoinase: SNOG_09648.
Step 6: Allantoate <=> Urea. Allantoate + H2O <=> (S)-Ureidoglycolate + Urea (R02422, EC 3.5.3.4). Catalysed by allantoicase: SNOG_03186.

[Further reactions]
D-Ribose 5-phosphate => 5-Phospho-alpha-D-ribose 1-diphosphate. ATP + D-Ribose 5-phosphate <=> AMP + 5-Phospho-alpha-D-ribose 1-diphosphate (R01049, EC 2.7.6.1). Catalysed by ribose-phosphate pyrophosphokinase: SNOG_07530, SNOG_13292 (SNOG_13293), SNOG_01487.
1-(5'-Phosphoribosyl)-5-amino-4-imidazolecarboxamide <=> 5-Amino-4-imidazolecarboxyamide. 1-(5'-Phosphoribosyl)-5-amino-4-imidazolecarboxamide + Diphosphate <=> 5-Amino-4-imidazolecarboxyamide + 5-Phospho-alpha-D-ribose 1-diphosphate (R04378, EC 2.4.2.7). Catalysed by adenine phosphoribosyltransferase: SNOG_09887.
Adenine => Hypoxanthine. Adenine + H2O <=> Hypoxanthine + Ammonia (R01244, EC 3.5.4.2). Catalysed by adenine deaminase: SNOG_03500.
Adenine <=> Deoxyadenosine. Deoxyadenosine + Orthophosphate <=> Adenine + 2-Deoxy-D-ribose 1-phosphate (R02557, EC 2.4.2.1). Catalysed by purine-nucleoside phosphorylase: SNOG_09024.
dAMP <=> dADP. ATP + dAMP <=> ADP + dADP (R01547, EC 2.7.4.3). Catalysed by adenylate kinase: SNOG_01479; adenylate kinase: SNOG_09420.
dAMP <=> Deoxyadenosine. dAMP + H2O <=> Deoxyadenosine + Orthophosphate (R02088, EC 3.1.3.5, 3.1.3.89). Catalysed by 5'-nucleotidase: SNOG_06443; 5'-deoxynucleotidase: SNOG_12722.
Deoxyadenosine => Deoxyinosine. Deoxyadenosine + H2O <=> Deoxyinosine + Ammonia (R02556, EC 3.5.4.4). Catalysed by adenosine deaminase: SNOG_06288; adenosine deaminase CECR1: SNOG_10346, SNOG_11491.
Deoxyinosine <=> Hypoxanthine. Deoxyinosine + Orthophosphate <=> Hypoxanthine + 2-Deoxy-D-ribose 1-phosphate (R02748, EC 2.4.2.1). Catalysed by purine-nucleoside phosphorylase: SNOG_09024.
Adenine => 8-Hydroxyadenine. Adenine + NAD+ + H2O <=> 8-Hydroxyadenine + NADH + H+ (R12987, EC 1.17.1.4). Catalysed by xanthine dehydrogenase/oxidase: SNOG_07509, SNOG_04191.
8-Hydroxyadenine => 2,8-Dihydroxyadenine. 8-Hydroxyadenine + NAD+ + H2O <=> 2,8-Dihydroxyadenine + NADH + H+ (R12988, EC 1.17.1.4). Catalysed by xanthine dehydrogenase/oxidase: SNOG_07509, SNOG_04191.
8-Hydroxyadenine => 2,8-Dihydroxyadenine. 8-Hydroxyadenine + H2O + Oxygen <=> 2,8-Dihydroxyadenine + Hydrogen peroxide (R12990, EC 1.17.3.2). Catalysed by xanthine dehydrogenase/oxidase: SNOG_07509, SNOG_04191.
Adenine => 8-Hydroxyadenine. Adenine + H2O + Oxygen <=> 8-Hydroxyadenine + Hydrogen peroxide (R12989, EC 1.17.3.2). Catalysed by xanthine dehydrogenase/oxidase: SNOG_07509, SNOG_04191.
AMP <=> Adenine. AMP + Diphosphate <=> Adenine + 5-Phospho-alpha-D-ribose 1-diphosphate (R00190, EC 2.4.2.7). Catalysed by adenine phosphoribosyltransferase: SNOG_09887.
Adenosine <=> AMP. ATP + Adenosine <=> ADP + AMP (R00185, EC 2.7.1.20). Catalysed by adenosine kinase: SNOG_02070.
Adenosine <=> Adenine. Adenosine + Orthophosphate <=> Adenine + alpha-D-Ribose 1-phosphate (R01561, EC 2.4.2.1). Catalysed by purine-nucleoside phosphorylase: SNOG_09024.
Xanthosine 5'-phosphate => Xanthosine. Xanthosine 5'-phosphate + H2O <=> Xanthosine + Orthophosphate (R02719, EC 3.1.3.5). Catalysed by 5'-nucleotidase: SNOG_06443.
Xanthosine <=> Xanthine. Xanthosine + Orthophosphate <=> Xanthine + alpha-D-Ribose 1-phosphate (R02297, EC 2.4.2.1). Catalysed by purine-nucleoside phosphorylase: SNOG_09024.
(S)-Ureidoglycolate <=> Urea + Glyoxylate. (S)-Ureidoglycolate <=> Glyoxylate + Urea (R00776, EC 4.3.2.3). Catalysed by ureidoglycolate lyase: SNOG_12237.
Urea => HCO3- + Ammonia. Urea + 2 H2O <=> HCO3- + 2 Ammonia (R13420, EC 3.5.1.5). Catalysed by urease: SNOG_11285.
ADP => AMP. ADP + H2O <=> AMP + Orthophosphate (R00122, EC 3.6.1.5). Catalysed by Golgi apyrase: SNOG_08875.
ADP => P1,P4-Bis(5'-adenosyl)tetraphosphate. ADP + ATP <=> Orthophosphate + P1,P4-Bis(5'-adenosyl)tetraphosphate (R00126, EC 2.7.7.53). Catalysed by sulfate adenylyltransferase (ADP) / ATP adenylyltransferase: SNOG_01006.
ATP => ADP. ATP + H2O <=> ADP + Orthophosphate (R00086, EC 3.6.1.5). Catalysed by Golgi apyrase: SNOG_08875.
ATP => 3',5'-Cyclic AMP. ATP <=> 3',5'-Cyclic AMP + Diphosphate (R00089, EC 4.6.1.1). Catalysed by adenylate cyclase: SNOG_15890 (SNOG_15891).
3',5'-Cyclic AMP => AMP. 3',5'-Cyclic AMP + H2O <=> AMP (R00191, EC 3.1.4.17). Catalysed by 3',5'-cyclic-nucleotide phosphodiesterase: SNOG_02411, SNOG_00406.
GDP => GMP. GDP + H2O <=> GMP + Orthophosphate (R00328, EC 3.6.1.5). Catalysed by Golgi apyrase: SNOG_08875.
dGTP => dGMP. dGTP + H2O <=> dGMP + Diphosphate (R01855, EC 3.6.1.-). Catalysed by XTP/dITP diphosphohydrolase: SNOG_09421.
dGMP <=> Deoxyguanosine. dGMP + H2O <=> Deoxyguanosine + Orthophosphate (R01968, EC 3.1.3.5, 3.1.3.89). Catalysed by 5'-nucleotidase: SNOG_06443; 5'-deoxynucleotidase: SNOG_12722.
dGMP <=> dGDP. ATP + dGMP <=> ADP + dGDP (R02090, EC 2.7.4.8). Catalysed by guanylate kinase: SNOG_05147.
N6-Succino-2-amino-2'-deoxyadenylate => dZMP. N6-Succino-2-amino-2'-deoxyadenylate <=> dZMP + Fumarate (R12851, EC 4.3.2.2). Catalysed by adenylosuccinate lyase: SNOG_06372.
dZMP => dZDP. dZMP + ATP <=> dZDP + ADP (R12852, EC 2.7.4.8). Catalysed by guanylate kinase: SNOG_05147.
dZDP => dZTP. dZDP + ATP <=> dZTP + ADP (R12853, EC 2.7.4.6). Catalysed by nucleoside-diphosphate kinase: SNOG_11193.
Deoxyguanosine <=> Guanine. Deoxyguanosine + Orthophosphate <=> Guanine + 2-Deoxy-D-ribose 1-phosphate (R01969, EC 2.4.2.1). Catalysed by purine-nucleoside phosphorylase: SNOG_09024.
GTP => GDP. GTP + H2O <=> GDP + Orthophosphate (R00335, EC 3.6.1.5). Catalysed by Golgi apyrase: SNOG_08875.
Guanosine 3'-diphosphate 5'-triphosphate <=> Guanosine 3',5'-bis(diphosphate). Guanosine 3'-diphosphate 5'-triphosphate + H2O <=> Guanosine 3',5'-bis(diphosphate) + Orthophosphate (R03409, EC 3.6.1.11). Catalysed by exopolyphosphatase: SNOG_11070, SNOG_15259.
GTP => 3',5'-Cyclic GMP. GTP <=> 3',5'-Cyclic GMP + Diphosphate (R00434, EC 4.6.1.1). Catalysed by adenylate cyclase: SNOG_15890.
3',5'-Cyclic GMP => GMP. 3',5'-Cyclic GMP + H2O <=> GMP (R01234, EC 3.1.4.17). Catalysed by 3',5'-cyclic-nucleotide phosphodiesterase: SNOG_02411, SNOG_00406.
P1,P3-Bis(5'-adenosyl) triphosphate => ADP. P1,P3-Bis(5'-adenosyl) triphosphate + H2O <=> ADP + AMP (R00187, EC 3.6.1.29). Catalysed by bis(5'-adenosyl)-triphosphatase: SNOG_12586.
ITP => IDP. ITP + H2O <=> IDP + Orthophosphate (R00719, EC 3.6.1.5). Catalysed by Golgi apyrase: SNOG_08875.
IDP <=> ITP. ATP + IDP <=> ADP + ITP (R00722, EC 2.7.4.6). Catalysed by nucleoside-diphosphate kinase: SNOG_11193.
ITP => IMP. ITP + H2O <=> IMP + Diphosphate (R00720, EC 3.6.1.66). Catalysed by XTP/dITP diphosphohydrolase: SNOG_09421.
IDP => IMP. IDP + H2O <=> IMP + Orthophosphate (R00961, EC 3.6.1.5). Catalysed by Golgi apyrase: SNOG_08875.
ADP-ribose => D-Ribose 5-phosphate. ADP-ribose + H2O <=> AMP + D-Ribose 5-phosphate (R01054, EC 3.6.1.13, 3.6.1.-). Catalysed by ADP-ribose diphosphatase: SNOG_07597, SNOG_12926 (SNOG_12927).
ADP-ribose => alpha-D-Ribose 1-phosphate. ADP-ribose + H2O <=> alpha-D-Ribose 1-phosphate + AMP (R01885, EC 3.6.1.21). Catalysed by ADP-sugar diphosphatase: SNOG_13755.
alpha-D-Ribose 1-phosphate <=> D-Ribose 5-phosphate (R01057, EC 5.4.2.2). Catalysed by phosphoglucomutase: SNOG_08437, SNOG_03143.
XTP => Xanthosine 5'-phosphate. XTP + H2O <=> Xanthosine 5'-phosphate + Diphosphate (R02720, EC 3.6.1.66). Catalysed by XTP/dITP diphosphohydrolase: SNOG_09421.
dIDP <=> dITP. ATP + dIDP <=> ADP + dITP (R03530, EC 2.7.4.6). Catalysed by nucleoside-diphosphate kinase: SNOG_11193.
dITP => 2'-Deoxyinosine 5'-phosphate. dITP + H2O <=> 2'-Deoxyinosine 5'-phosphate + Diphosphate (R03531, EC 3.6.1.66). Catalysed by XTP/dITP diphosphohydrolase: SNOG_09421.
Sulfate => Adenylyl sulfate. ATP + Sulfate <=> Diphosphate + Adenylyl sulfate (R00529, EC 2.7.7.4). Catalysed by sulfate adenylyltransferase: SNOG_00315.
Adenylyl sulfate => 3'-Phosphoadenylyl sulfate. ATP + Adenylyl sulfate <=> ADP + 3'-Phosphoadenylyl sulfate (R00509, EC 2.7.1.25). Catalysed by adenylylsulfate kinase: SNOG_06746.
Adenylyl sulfate => P1,P4-Bis(5'-adenosyl)tetraphosphate. Adenylyl sulfate + ATP <=> Sulfate + P1,P4-Bis(5'-adenosyl)tetraphosphate (R01618, EC 2.7.7.53). Catalysed by sulfate adenylyltransferase (ADP) / ATP adenylyltransferase: SNOG_01006.

[Modules complete in this genome]
Adenine ribonucleotide biosynthesis, IMP => ADP,ATP (M00049)
Guanine ribonucleotide biosynthesis, IMP => GDP,GTP (M00050)
Deoxyribonucleotide biosynthesis, ADP/GDP/CDP/UDP => dATP/dGTP/dCTP/dUTP (M00053)
PRPP biosynthesis, ribose-5P => PRPP (M00005)
Guanine ribonucleotide degradation, GMP => Urate (M00959)
Adenine ribonucleotide degradation, AMP => Urate (M00958)
